Organism: Lampropedia aestuarii. Proteins placed by automatic annotation (unreviewed entries).

Sub-pathway: FMN from riboflavin (ATP route)
Step 1 of 1: riboflavin kinase (EC 2.7.1.26); FAD synthase (EC 2.7.7.2). Genes: E8K88_12585 (A0A4V3YWR0)
  riboflavin + ATP = FMN + ADP + H(+) [RHEA:14357]
  FMN + ATP + H(+) = FAD + diphosphate [RHEA:17237]

Pathway: FMN biosynthesis (cofactor biosynthesis) in Lampropedia aestuarii.
